A KEGG organism pathway
Organism: Methanobacterium formicicum BRM9 (Prokaryotes > Archaea > Methanobacteriota > Methanobacterium)
Genes are placed on KEGG's reference pathway by orthology. The organism may not use every step.

[Reaction sequence 1 (genes listed for only part of it)]
1. 3-Methyl-2-oxobutanoic acid => 2-Dehydropantoate. Reaction R01226. No gene is listed for this step.
2. 2-Dehydropantoate <=> (R)-Pantoate. Reaction R02472. No gene is listed for this step.
3. (R)-Pantoate => (R)-4-Phosphopantoate. ATP + (R)-Pantoate <=> ADP + (R)-4-Phosphopantoate (R09378, EC 2.7.1.169). Catalysed by pantoate kinase: coaA (BRM9_1621).
4. (R)-4-Phosphopantoate => D-4'-Phosphopantothenate. ATP + (R)-4-Phosphopantoate + beta-Alanine <=> AMP + Diphosphate + D-4'-Phosphopantothenate (R09379, EC 6.3.2.36). Catalysed by 4-phosphopantoate---beta-alanine ligase: BRM9_1383.
5. D-4'-Phosphopantothenate => (R)-4'-Phosphopantothenoyl-L-cysteine. CTP + D-4'-Phosphopantothenate + L-Cysteine <=> CMP + Diphosphate + (R)-4'-Phosphopantothenoyl-L-cysteine (R04231, EC 6.3.2.5). Catalysed by phosphopantothenoylcysteine decarboxylase / phosphopantothenate---cysteine ligase: coaBC (BRM9_0276).
6. (R)-4'-Phosphopantothenoyl-L-cysteine => Pantetheine 4'-phosphate. (R)-4'-Phosphopantothenoyl-L-cysteine <=> Pantetheine 4'-phosphate + CO2 (R03269, EC 4.1.1.36). Catalysed by phosphopantothenoylcysteine decarboxylase / phosphopantothenate---cysteine ligase: coaBC.
7. Pantetheine 4'-phosphate <=> Dephospho-CoA. ATP + Pantetheine 4'-phosphate <=> Diphosphate + Dephospho-CoA (R03035, EC 2.7.7.3). Catalysed by pantetheine-phosphate adenylyltransferase: coaD (BRM9_0469).
8. Dephospho-CoA => CoA. GTP + Dephospho-CoA <=> GDP + CoA (R12608, EC 2.7.1.237). Catalysed by GTP-dependent dephospho-CoA kinase: BRM9_0610.

[Further reactions]
  L-Valine <=> 3-Methyl-2-oxobutanoic acid. L-Valine + 2-Oxoglutarate <=> 3-Methyl-2-oxobutanoic acid + L-Glutamate (R01214, EC 2.6.1.42). Catalysed by branched-chain amino acid aminotransferase: ilvE (BRM9_0017).
  L-Aspartate => beta-Alanine. L-Aspartate <=> beta-Alanine + CO2 (R00489, EC 4.1.1.11). Catalysed by tyrosine decarboxylase / aspartate 1-decarboxylase: mfnA (BRM9_0901).
  Pyruvate => (S)-2-Acetolactate. (S)-2-Acetolactate + CO2 <=> 2 Pyruvate (R00226, EC 2.2.1.6). Catalysed by acetolactate synthase I/II/III large subunit: ilvB (BRM9_0023), BRM9_0696; acetolactate synthase I/III small subunit: ilvN (BRM9_0022).
  (S)-2-Acetolactate => (R)-2,3-Dihydroxy-3-methylbutanoate. (R)-2,3-Dihydroxy-3-methylbutanoate + NADP+ <=> (S)-2-Acetolactate + NADPH + H+ (R04439, EC 1.1.1.86). Catalysed by ketol-acid reductoisomerase: ilvC (BRM9_0021).
  (R)-2,3-Dihydroxy-3-methylbutanoate => 3-Methyl-2-oxobutanoic acid. (R)-2,3-Dihydroxy-3-methylbutanoate <=> 3-Methyl-2-oxobutanoic acid + H2O (R04441, EC 4.2.1.9). Catalysed by dihydroxy-acid dehydratase: ilvD (BRM9_0030).

The pathway described above: Pantothenate and CoA biosynthesis - Methanobacterium formicicum BRM9
KEGG pathway mfc00770
Class: Metabolism > Metabolism of cofactors and vitamins

[Modules complete in this genome]
  Valine/isoleucine biosynthesis, pyruvate => valine / 2-oxobutanoate => isoleucine (M00019)
